Organism: Homo sapiens
Evidence: text mining, prediction, high-throughput screens or automatic expansion of pathway diagrams; not curated as such by hand

Text-mined or predicted regulation:
NR3C1 (Glucocorticoid receptor) induces transcription of [this gene product] [GEREDB; PMID 9495812]
Transcription factors without a cited paper, each regulates transcription of [this gene product]: CTCF, E2F4, EGR1, ETS1, FOS, FOXA1, STAT1, TAL1, TFAP2C [PAZAR, DoRothEA confidence D]; ESR1 [HOCOMOCO, JASPAR, PAZAR, DoRothEA confidence C]; KLF6 [ReMap, DoRothEA confidence D]; SPI1 [ARACNe-GTEx, HOCOMOCO, JASPAR, PAZAR, DoRothEA confidence B]

Target: DHRS9
Identifier: Q9BPW9
Protein name: Dehydrogenase/reductase SDR family member 9